Organism: Phenylobacterium parvum. Proteins placed by automatic annotation (unreviewed entries).

Sub-pathway: menaquinol from 1,4-dihydroxy-2-naphthoate
Step 2 of 2: demethylmenaquinone methyltransferase (EC 2.1.1.163); 2-methoxy-6-polyprenyl-1,4-benzoquinol methylase (EC 2.1.1.201). Genes: ubiE (HYN04_13330, A0A2Z3HZ73)
  a 2-demethylmenaquinol + S-adenosyl-L-methionine = a menaquinol + S-adenosyl-L-homocysteine + H(+) [RHEA:42640]
  a 2-methoxy-6-(all-trans-polyprenyl)benzene-1,4-diol + S-adenosyl-L-methionine = a 5-methoxy-2-methyl-3-(all-trans-polyprenyl)benzene-1,4-diol + S-adenosyl-L-homocysteine + H(+) [RHEA:28286]

Pathway: menaquinone biosynthesis (quinol/quinone metabolism) in Phenylobacterium parvum.
